CTP biosynthesis via de novo pathway in Solidesulfovibrio carbinolicus

Class: Pyrimidine metabolism. Proteins placed by automatic annotation (unreviewed entries).

Sub-pathway: UDP from UMP (UMPK route)
Step 1 of 1: UMP kinase (EC 2.7.4.22). Genes: pyrH (C3Y92_03690, A0A4P6HH07)
  UMP + ATP = UDP + ADP [RHEA:24400]

Sub-pathway: CTP from UDP
Step 2 of 2: CTP synthase (glutamine hydrolyzing) (EC 6.3.4.2). Genes: pyrG (C3Y92_11960, A0A4P6HL46)
  UTP + L-glutamine + ATP + H2O = CTP + L-glutamate + ADP + phosphate + 2 H(+) [RHEA:26426]
  UTP + NH4(+) + ATP = CTP + ADP + phosphate + 2 H(+) [RHEA:16597]
  L-glutamine + H2O = L-glutamate + NH4(+) [RHEA:15889]
